DUMP biosynthesis in Marinihelvus fidelis

Class: Pyrimidine metabolism. Proteins placed by automatic annotation (unreviewed entries).

Sub-pathway: dUMP from dCTP (dUTP route)
Step 1 of 2: dCTP deaminase (EC 3.5.4.13). Genes: dcd (F3N42_04500, A0A5N0TCL2)
  dCTP + H2O + H(+) = dUTP + NH4(+) [RHEA:22680]
Step 2 of 2: dUTP diphosphatase (EC 3.6.1.23). Genes: dut (F3N42_10015, A0A5N0TEB4)
  dUTP + H2O = dUMP + diphosphate + H(+) [RHEA:10248]
